A KEGG organism pathway
Organism: Helicobacter winghamensis (Prokaryotes > Bacteria > Campylobacterota > Helicobacter)
Genes are placed on KEGG's reference pathway by orthology. The organism may not use every step.

Genes
  mnmA (A0Z60_00510): tRNA 2-thiouridine(34) synthase MnmA [K00566; EC 2.8.1.13]
  A0Z60_03685: MnmA/TRMU family protein [K00566; EC 2.8.1.13]
  thiS (A0Z60_02990): sulfur carrier protein [K03154]
  A0Z60_04795: molybdenum cofactor biosynthesis protein MoaE [K03635; EC 2.8.1.12]
  moaC (A0Z60_02545): cyclic pyranopterin monophosphate synthase MoaC [K03637; EC 4.6.1.17]
  moaA (A0Z60_01125): GTP 3',8-cyclase MoaA [K03639; EC 4.1.99.22]
  mog (A0Z60_04805): molybdopterin adenylyltransferase [K03831; EC 2.7.7.75]
  nifS (A0Z60_03765): cysteine desulfurase, NifS family [K04487; EC 2.8.1.7]

The pathway described above: Sulfur relay system - Helicobacter winghamensis
KEGG pathway hwi04122
Class: Genetic Information Processing > Folding, sorting and degradation
